AGORA2 Lactobacillus murinus ERR2221126: CoA synthesis
Organism: Lactobacillus murinus ERR2221126
7 reactions and 5 genes.
Reactions are grouped by the subsystem they have in other AGORA2 strains.

1. acyl-carrier protein synthase (ACPS1), EC 2.7.8.7
   apoprotein + CoA -> acyl carrier protein + H+ + adenosine 3,5-bismonophosphate(4-)  (cytoplasm)
   Genes: ERR2221126.contigs.RAST.CDS.448

2. Pantothenate Kinase (PNTK), EC 2.7.1.33
   ATP + (R)-Pantothenate -> D-4-Phosphopantothenate + ADP + H+  (cytoplasm)
   Genes: ERR2221126.contigs.RAST.CDS.881

3. Phosphopantothenate-Cysteine Ligase (PPNCL3), EC 6.3.2.-, 6.3.2.5
   D-4-Phosphopantothenate + ATP + L-cysteine -> N-((R)-4-Phosphopantothenoyl)-L-cysteine + AMP + H+ + Diphosphate  (cytoplasm)
   Genes: ERR2221126.contigs.RAST.CDS.369

4. Phosphopantothenoylcysteine Decarboxylase (PPCDC), EC 4.1.1.36
   N-((R)-4-Phosphopantothenoyl)-L-cysteine + H+ -> CO2 + Pantetheine 4-phosphate  (cytoplasm)
   Genes: ERR2221126.contigs.RAST.CDS.369 and ERR2221126.contigs.RAST.CDS.369

5. Phosphopantetheine Adenylyltransferase (Ec 2.7.7.3) (PTPAT)
   ATP + H+ + Pantetheine 4-phosphate -> Dephospho-CoA + Diphosphate  (cytoplasm)
   Genes: ERR2221126.contigs.RAST.CDS.1975

6. Dephospho Coenzyme A Kinase (DPCOAK), EC 2.7.1.24
   ATP + Dephospho-CoA -> ADP + CoA + H+  (cytoplasm)
   Genes: ERR2221126.contigs.RAST.CDS.1240

7. (R)-4-Phosphopantothenate:L-Cysteine Ligase Ec:6.3.2.5 (r0671)
   D-4-Phosphopantothenate + CTP + L-cysteine -> N-((R)-4-Phosphopantothenoyl)-L-cysteine + CMP + H+ + Diphosphate  (cytoplasm)
   Genes: ERR2221126.contigs.RAST.CDS.369